Organism: Nonomuraea wenchangensis. Proteins placed by automatic annotation (unreviewed entries).

Other members. Genes: SAMN05421811_10637 (A0A1I0JM45), SAMN05421811_11187 (A0A1I0L110)

Pathway: phytoene biosynthesis (carotenoid biosynthesis) in Nonomuraea wenchangensis.
